319942.14 (emmamglass/ProbioticsAndWomensHealth): Glucosinolate biosynthesis
Organism: Staphylococcus croceilyticus
6 reactions and 2 genes.
The model file names no subsystems; reactions are grouped by the subsystem or pathway that their identifiers have in BiGG, VMH, KEGG or MetaCyc, so a group may be only a fragment of its pathway.
The model names genes by KEGG entries, such as scar:DWB96_04370. These are probably homologs, not this organism's own genes.

reaction | equation | compartment | EC | gene rule | PMID
rxn13975_c: 2-(2'-methylthio)ethylmalate hydroxymutase | 2-(2'-Methylthio)ethylmalate <=> 3-(2'-Methylthio)ethylmalate | cytosol | 5.4.4.- | scar:DWB96_04370 or scap:AYP1020_1247 | -
rxn14156_c: 2-(3'-methylthio)heptylmalate hydroxymutase | 2-(7'-Methylthio)heptylmalate <=> 3-(7'-Methylthio)heptylmalate | cytosol | 5.4.4.- | scar:DWB96_04370 or scap:AYP1020_1247 | -
rxn14059_c: 2-(3'-methylthio)butylmalate hydroxymutase | 2-(4'-Methylthio)butylmalate <=> 3-(4'-Methylthio)butylmalate | cytosol | 5.4.4.- | scar:DWB96_04370 or scap:AYP1020_1247 | -
rxn14278_c: 2-(3'-methylthio)pentylmalate hydroxymutase | 2-(5'-Methylthio)pentylmalate <=> 3-(5'-Methylthio)pentylmalate | cytosol | 5.4.4.- | scar:DWB96_04370 or scap:AYP1020_1247 | -
rxn13995_c: 2-(3'-methylthio)hexylmalate hydroxymutase | 2-(6'-Methylthio)hexylmalate <=> 3-(6'-Methylthio)hexylmalate | cytosol | 5.4.4.- | scar:DWB96_04370 or scap:AYP1020_1247 | -
rxn14248_c: 2-(3'-methylthio)propylmalate hydroxymutase | 2-(3'-Methylthio)propylmalate <=> 3-(3'-Methylthio)propylmalate | cytosol | 5.4.4.- | scar:DWB96_04370 or scap:AYP1020_1247 | -